# Neuroactive ligand signaling - Prionailurus viverrinus (fishing cat)
KEGG pathway pviv04082
Organism: Prionailurus viverrinus (fishing cat) (Eukaryotes > Animals > Mammals > Carnivora)
Genes are placed on KEGG's reference pathway by orthology. The organism may not use every step.
Class: Environmental Information Processing > Signaling molecules and interaction

Neuroactive ligand signaling is a process where receptors and ligands on the cell membrane initiate intracellular signaling pathways. It plays a crucial role in the development of various brain disorders.

Interactions and regulation (reference wiring, genes placed by orthology):
* L-Glutamate is linked to GRM1/GRM5, GRM2 group (GRM2, GRM3, GRM4, GRM6, GRM7, GRM8), GRIN3A group (GRIN3A, GRIN3B, GRIN1, GRIN2A, GRIN2B, GRIN2C, GRIN2D), GRIA1 group (GRIA1, GRIA2, GRIA3, GRIA4), GRIK1 group (GRIK1, GRIK2, GRIK3, GRIK4, GRIK5) and SLC1A1 group (SLC1A1, SLC1A2, SLC1A3, SLC1A6, SLC1A7) (relation type not given).
* GRM1/GRM5 activates GNAQ and GNAS/125161530 [GNAS].
* GNAQ activates PLCB4 group (PLCB4, PLCB1, PLCB2, PLCB3).
* PLCB4 group is linked to PRKCA/PRKCB/PRKCG via Diacylglycerol.
* GNAS/125161530 [GNAS] activates ADCY1 group (ADCY1, ADCY2, ADCY3, ADCY5, ADCY6, ADCY7, ADCY8, ADCY9, ADCY4).
* ADCY1 group is linked to PRKACA/PRKACB via 3',5'-Cyclic AMP.
* GRM2 group activates GNB5 group (GNB5, GNAI2, GNAI1, GNAI3, GNAO1, GNB1, GNB2, GNB3, GNG3, GNG4, GNG5, GNG7, GNG10, GNG11, GNGT1, GNGT2, GNG2, GNG14, GNG12, GNB4, GNG8, 125176527 [GNG3]).
* GNB5 group inhibits ADCY2 group (ADCY1, ADCY2, ADCY3, ADCY5, ADCY6, ADCY7, ADCY8, ADCY9, ADCY4, GABRR2, GABRR1, GABRR3).
* Calcium cation/Sodium cation is linked to GRIN3A group (relation type not given).
* Sodium cation is linked to GRIA1 group (relation type not given).
* L-Adrenaline/L-Noradrenaline is linked to ADRA1D/ADRA1B/ADRA1A, ADRB1/ADRB2, ADRA2A/ADRA2B/ADRA2C and SLC6A2 (relation type not given).
* ADRA1D/ADRA1B/ADRA1A activates GNA11/GNAQ.
* GNA11/GNAQ activates PLCB4 group.
* ADRA2A/ADRA2B/ADRA2C activates GNB5 group.
* GNB5 group inhibits ADCY1 group.
* ADRB1/ADRB2 activates GNAS/125161530 [GNAS].
* L-Adrenaline/L-Noradrenaline is linked to SLC18A2/SLC18A1 (relation type not given).
* Sodium cation/Calcium cation is linked to GRIK1 group (relation type not given).
* L-Glutamate is linked to SLC17A7/SLC17A8/SLC17A6 (relation type not given).
* Histamine is linked to HRH1, HRH2 and HRH3 (relation type not given).
* HRH3 activates GNB5 group.
* HRH2 activates GNAS/125161530 [GNAS].
* HRH1 activates GNA11/GNAQ.
* Histamine is linked to SLC18A2/SLC18A1 (relation type not given).
* 4-Aminobutanoate is linked to GABBR2/GABBR1, GABRR2 group (GABRR2, GABRR1, GABRR3, GABRA3, GABRA2, GABRA4, GABRA6, GABRA1, GABRA5, GABRB1, GABRB3, GABRB2, GABRD, GABRE, GABRG1, GABRG2, GABRG3, GABRP, GABRQ) and SLC6A1 group (SLC6A1, SLC6A11, SLC6A12, SLC6A13) (relation type not given).
* GABBR2/GABBR1 activates GNB5 group.
* Glycine is linked to GLRA1/GLRB/GLRA3 and SLC6A5/SLC6A9 (relation type not given).
* Cl- is linked to GLRA1/GLRB/GLRA3 (relation type not given).
* 4-Aminobutanoate is linked to SLC32A1 (relation type not given).
* ATP/ADP/UTP is linked to P2RY1 group (P2RY1, P2RY2, P2RY4, P2RY6) (relation type not given).
* P2RY1 group activates GNA11/GNAQ.
* Acetylcholine is linked to CHRM1/CHRM3/CHRM5, CHRM2/CHRM4 and CHRNA3 group (CHRNA3, CHRNA4, CHRNA7, CHRNB2, CHRNB4, CHRNA6) (relation type not given).
* CHRM2/CHRM4 activates GNB5 group.
* CHRM1/CHRM3/CHRM5 activates GNA11/GNAQ.
* Glycine is linked to SLC32A1 (relation type not given).
* ADP/UDP-glucose is linked to P2RY13/P2RY12/P2RY14 (relation type not given).
* P2RY13/P2RY12/P2RY14 activates GNB5 group.
* ATP is linked to P2RX2 group (P2RX2, P2RX3, P2RX4, P2RX5, 125148635 [P2RX6]) (relation type not given).
* ATP is linked to ADORA1/ADORA3 (relation type not given).
* ADORA1/ADORA3 activates GNAS/125161530 [GNAS].
* Adenosine is linked to ADORA2A/ADORA2B (relation type not given).
* ADORA2A/ADORA2B activates GNB5 group.
* Sodium cation/Calcium cation is linked to P2RX2 group (relation type not given).
* ACHE is linked to CHAT via Choline.
* CHAT is linked to SLC18A3 via Acetylcholine.
* Sodium cation/Calcium cation is linked to CHRNA3 group (relation type not given).
* POMC activates MC3R/MC4R.
* MC3R/MC4R activates GNAS/125161530 [GNAS].
* ATP is linked to SLC17A9 (relation type not given).
* Dopamine is linked to DRD1, DRD5, DRD2/DRD3/DRD4 and SLC6A3 (relation type not given).
* DRD1 activates GNAQ.
* DRD2/DRD3/DRD4 activates GNB5 group.
* GNB5 group inhibits ADCY5.
* DRD5 activates GNAL/GNAS/125161530 [GNAS].
* GNAL/GNAS/125161530 [GNAS] activates ADCY5.
* ADCY5 is linked to PRKACA/PRKACB via 3',5'-Cyclic AMP.
* Dopamine is linked to SLC18A2/SLC18A1 (relation type not given).
* AGRP inhibits MC3R/MC4R.
* POMC activates OGFR group (OGFR, OGFRL1, OPRD1, OPRK1, OPRL1, OPRM1).
* OGFR group activates GNB5 group.
* PDYN activates OGFR group.
* PENK activates OGFR group.
* TAC4/TAC1 activates TACR1.
* TACR1 activates GNA11/GNAQ.
* Serotonin is linked to HTR2C/HTR2A/HTR2B, HTR4/HTR6/HTR7, HTR1B group (HTR1B, HTR1E, HTR1A, HTR1D, HTR1F, HTR5A, 125173864 [HTR5]), HTR3B/125175331 [HTR3]/125175341 [HTR3] and SLC6A4 (relation type not given).
* HTR1B group activates GNB5 group.
* HTR4/HTR6/HTR7 activates GNAS/125161530 [GNAS].
* HTR2C/HTR2A/HTR2B activates GNA11/GNAQ.
* TAC1 activates TACR2.
* TACR2 activates GNA11/GNAQ.
* TAC3 activates TACR3.
* TACR3 activates GNA11/GNAQ.
* Sodium cation is linked to HTR3B/125175331 [HTR3]/125175341 [HTR3] (relation type not given).
* Serotonin is linked to SLC18A2/SLC18A1 (relation type not given).

Genes:
* CHAT (125148128): choline O-acetyltransferase [K00623; EC 2.3.1.6]
* ACHE (125154577): acetylcholinesterase isoform X1 [K01049; EC 3.1.1.7]
* PRKCA (125151135): protein kinase C alpha type [K02677; EC 2.7.11.13]
* CHRM1 (125175985): muscarinic acetylcholine receptor M1 [K04129]
* CHRM2 (125160698): muscarinic acetylcholine receptor M2 [K04130]
* CHRM3 (125147523): muscarinic acetylcholine receptor M3 [K04131]
* CHRM4 (125176300): muscarinic acetylcholine receptor M4 [K04132]
* CHRM5 (125168601): muscarinic acetylcholine receptor M5 [K04133]
* ADRA1A (125164474): adrenergic receptor alpha-1A [K04135]
* ADRA1B (125170081): adrenergic receptor alpha-1B [K04136]
* ADRA1D (125162593): adrenergic receptor alpha-1D [K04137]
* ADRA2A (125148318): adrenergic receptor alpha-2A [K04138]
* ADRA2B (125163092): adrenergic receptor alpha-2B [K04139]
* ADRA2C (125159223): adrenergic receptor alpha-2C [K04140]
* ADRB1 (125147928): beta-1 adrenergic receptor [K04141]
* ADRB2 (125177252): beta-2 adrenergic receptor [K04142]
* DRD1 (125168805): D(1A) dopamine receptor [K04144]
* DRD2 (125147028): D(2) dopamine receptor isoform X1 [K04145]
* DRD3 (125174774): dopamine receptor D3 [K04146]
* DRD4 (125176906): dopamine receptor D4 [K04147]
* HRH1 (125161189): histamine receptor H1 [K04149]
* HRH2 (125174949): histamine receptor H2 [K04150]
* HRH3 (125162982): histamine receptor H3 [K04151]
* HTR1B (125166701): 5-hydroxytryptamine receptor 1B [K04153]
* HTR1E (125166753): 5-hydroxytryptamine receptor 1E [K04153]
* HTR1A (125173135): 5-hydroxytryptamine receptor 1A [K04153]
* HTR1D (125173592): 5-hydroxytryptamine receptor 1D [K04153]
* HTR1F (125175160): 5-hydroxytryptamine receptor 1F [K04153]
* HTR2C (125157324): 5-hydroxytryptamine receptor 2 [K04157]
* HTR2A (125167504): 5-hydroxytryptamine receptor 2 [K04157]
* HTR2B (125172842): 5-hydroxytryptamine receptor 2 [K04157]
* HTR4 (125167640): 5-hydroxytryptamine receptor 4 isoform X1 [K04160]
* HTR5A (125151656): 5-hydroxytryptamine receptor 5 [K04161]
* 125173864: 5-hydroxytryptamine receptor 5 [K04161]
* HTR6 (125172506): 5-hydroxytryptamine receptor 6 [K04162]
* HTR7 (125147406): 5-hydroxytryptamine receptor 7 [K04163]
* MC3R (125161758): melanocortin 3 receptor [K04201]
* MC4R (125149332): melanocortin 4 receptor [K04202]
* OPRD1 (125172976): delta-type opioid receptor [K04213]
* OPRK1 (125156395): kappa-type opioid receptor [K04214]
* OPRM1 (125165560): mu-type opioid receptor [K04215]
* OPRL1 (125161720): nociceptin receptor [K04216]
* TACR1 (125163001): tachykinin receptor 1 [K04222]
* TACR2 (125147782): tachykinin receptor 2 [K04223]
* TACR3 (125163868): tachykinin receptor 3 [K04224]
* ADORA1 (125155629): adenosine receptor A1 [K04265]
* ADORA2A (125149272): adenosine receptor A2a isoform X1 [K04266]
* ADORA2B (125151673): adenosine receptor A2b [K04267]
* ADORA3 (125173717): adenosine receptor A3 [K04268]
* P2RY2 (125146759): P2Y purinoceptor 2 [K04269]
* P2RY1 (125175610): P2Y purinoceptor 1 [K04270]
* P2RY4 (125157775): P2Y purinoceptor 4 [K04271]
* P2RY6 (125147186): P2Y purinoceptor 6 [K04272]
* P2RY12 (125174989): P2Y purinoceptor 12 [K04298]
* P2RY14 (125174987): P2Y purinoceptor 14 [K04299]
* PRKACA (125160305): cAMP-dependent protein kinase catalytic subunit alpha isoform X1 [K04345; EC 2.7.11.11]
* PRKACB (125172461): cAMP-dependent protein kinase catalytic subunit beta isoform X1 [K04345; EC 2.7.11.11]
* GNG14 (125152138): putative guanine nucleotide-binding protein G(I)/G(S)/G(O) subunit gamma-14 [K04347]
* GNG12 (125173040): guanine nucleotide-binding protein G(I)/G(S)/G(O) subunit gamma-12 [K04347]
* GNAO1 (125152540): guanine nucleotide-binding protein G(o) subunit alpha isoform X1 [K04534]
* GNB1 (125174023): guanine nucleotide-binding protein G(I)/G(S)/G(T) subunit beta-1 [K04536]
* GNB2 (125153968): guanine nucleotide-binding protein G(I)/G(S)/G(T) subunit beta-2 [K04537]
* GNB4 (125174748): guanine nucleotide-binding protein subunit beta-4 [K04538]
* GNB5 (125168849): guanine nucleotide-binding protein subunit beta-5 [K04539]
* 125176527: guanine nucleotide-binding protein G(I)/G(S)/G(O) subunit gamma-3 [K04540]
* GNG3 (125177104): guanine nucleotide-binding protein G(I)/G(S)/G(O) subunit gamma-3 [K04540]
* GNG4 (125148085): guanine nucleotide-binding protein G(I)/G(S)/G(O) subunit gamma-4 [K04541]
* GNG5 (125173739): guanine nucleotide-binding protein G(I)/G(S)/G(O) subunit gamma-5 [K04542]
* GNG7 (125159625): guanine nucleotide-binding protein G(I)/G(S)/G(O) subunit gamma-7 [K04543]
* GNG8 (125153016): guanine nucleotide-binding protein G(I)/G(S)/G(O) subunit gamma-8 isoform X1 [K04544]
* GNG10 (125150994): guanine nucleotide-binding protein G(I)/G(S)/G(O) subunit gamma-10 [K04545]
* GNG11 (125160271): guanine nucleotide-binding protein G(I)/G(S)/G(O) subunit gamma-11 [K04546]
* GNGT1 (125160270): guanine nucleotide-binding protein G(T) subunit gamma-T1 [K04548]
* GNGT2 (125158487): guanine nucleotide-binding protein G(I)/G(S)/G(O) subunit gamma-T2 [K04549]
* GRM1 (125165971): metabotropic glutamate receptor 1 [K04603]
* GRM5 (125177287): metabotropic glutamate receptor 5 [K04604]
* GRM2 (125157988): metabotropic glutamate receptor 2 [K04605]
* GRM3 (125160427): metabotropic glutamate receptor 3 [K04606]
* GRM4 (125166831): metabotropic glutamate receptor 4 [K04607]
* GRM6 (125174076): metabotropic glutamate receptor 6 [K04608]
* GRM7 (125161313): metabotropic glutamate receptor 7 [K04609]
* GRM8 (125161246): metabotropic glutamate receptor 8 [K04610]
* GABBR2 (125150955): gamma-aminobutyric acid type B receptor subunit 2 [K04615]
* GABBR1 (125159849): gamma-aminobutyric acid type B receptor subunit 1 isoform X1 [K04615]
* GNAI2 (125157897): guanine nucleotide-binding protein G(i) subunit alpha-2 [K04630]
* GNAI1 (125160707): guanine nucleotide-binding protein G(i) subunit alpha-1 isoform X1 [K04630]
* GNAI3 (125171553): guanine nucleotide-binding protein G(i) subunit alpha-3 [K04630]
* 125161530: neuroendocrine secretory protein 55 [K04632]
* GNAS (125161813): guanine nucleotide-binding protein G(s) subunit alpha isoforms XLas isoform X1 [K04632]
* GNAL (125148870): guanine nucleotide-binding protein G(olf) subunit alpha isoform X1 [K04633]
* GNAQ (125150317): guanine nucleotide-binding protein G(q) subunit alpha [K04634]
* GNA11 (125155799): guanine nucleotide-binding protein subunit alpha-11 [K04635]
* CHRNA3 (125158978): nicotinic acetylcholine receptor alpha-3 [K04805]
* CHRNA4 (125162337): nicotinic acetylcholine receptor alpha-4 [K04806]
* CHRNA6 (125163694): nicotinic acetylcholine receptor alpha-6 [K04808]
* CHRNA7 (125169025): nicotinic acetylcholine receptor alpha-7 [K04809]
* CHRNB2 (125154927): nicotinic acetylcholine receptor beta-2 [K04813]
* CHRNB4 (125159008): nicotinic acetylcholine receptor beta-4 [K04815]
* 125175331: 5-hydroxytryptamine receptor 3C-like [K04819]
* 125175341: 5-hydroxytryptamine receptor 3C-like [K04819]
* HTR3B (125176553): LOW QUALITY PROTEIN: 5-hydroxytryptamine receptor 3B [K04819]
* SLC6A1 (125161274): sodium- and chloride-dependent GABA transporter 1 isoform X1 [K05034]
* SLC6A2 (125153121): sodium-dependent noradrenaline transporter [K05035]
* SLC6A3 (125159802): sodium-dependent dopamine transporter [K05036]
* SLC6A4 (125151272): sodium-dependent serotonin transporter [K05037]
* SLC6A5 (125146514): sodium- and chloride-dependent glycine transporter 2 [K05038]
* SLC6A9 (125173012): sodium- and chloride-dependent glycine transporter 1 isoform X1 [K05038]
* SLC6A11 (125161136): sodium- and chloride-dependent GABA transporter 3 [K05044]
* SLC6A12 (125170120): sodium- and chloride-dependent betaine transporter isoform X1 [K05045]
* SLC6A13 (125170122): sodium- and chloride-dependent GABA transporter 2 [K05046]
* GABRA3 (125156853): gamma-aminobutyric acid receptor subunit alpha [K05175]
* GABRA2 (125163876): gamma-aminobutyric acid receptor subunit alpha [K05175]
* GABRA4 (125164160): gamma-aminobutyric acid receptor subunit alpha [K05175]
* GABRA6 (125168119): gamma-aminobutyric acid receptor subunit alpha [K05175]
* GABRA1 (125168434): gamma-aminobutyric acid receptor subunit alpha [K05175]
* GABRA5 (125169031): gamma-aminobutyric acid receptor subunit alpha [K05175]
* GABRB1 (125164124): gamma-aminobutyric acid receptor subunit beta [K05181]
* GABRB3 (125169030): gamma-aminobutyric acid receptor subunit beta [K05181]
* GABRB2 (125177079): gamma-aminobutyric acid receptor subunit beta [K05181]
* GABRD (125172919): gamma-aminobutyric acid receptor subunit delta [K05184]
* GABRE (125157373): gamma-aminobutyric acid receptor subunit epsilon [K05185]
* GABRG1 (125163234): gamma-aminobutyric acid receptor subunit gamma [K05186]
* GABRG2 (125167160): gamma-aminobutyric acid receptor subunit gamma [K05186]
* GABRG3 (125168815): gamma-aminobutyric acid receptor subunit gamma [K05186]
* GABRP (125171176): gamma-aminobutyric acid receptor subunit pi [K05189]
* GABRR2 (125165595): gamma-aminobutyric acid receptor subunit rho [K05190]
* GABRR1 (125165831): gamma-aminobutyric acid receptor subunit rho [K05190]
* GABRR3 (125175280): gamma-aminobutyric acid receptor subunit rho [K05190]
* GABRQ (125157522): gamma-aminobutyric acid receptor subunit theta [K05192]
* GLRA1 (125160244): glycine receptor alpha-1 [K05193]
* GLRA3 (125164083): glycine receptor alpha-3 [K05195]
* GLRB (125163240): glycine receptor beta [K05196]
* GRIA1 (125166575): glutamate receptor 1 isoform X1 [K05197]
* GRIA2 (125163820): glutamate receptor 2 isoform X1 [K05198]
* GRIA3 (125157737): glutamate receptor 3 isoform X1 [K05199]
* GRIA4 (125177275): glutamate receptor 4 isoform X1 [K05200]
* GRIK1 (125175112): glutamate receptor, ionotropic kainate 1 [K05201]
* GRIK2 (125165757): glutamate receptor, ionotropic kainate 2 [K05202]
* GRIK3 (125172625): glutamate receptor, ionotropic kainate 3 [K05203]
* GRIK4 (125176593): glutamate receptor, ionotropic kainate 4 [K05204]
* GRIK5 (125153022): glutamate receptor, ionotropic kainate 5 [K05205]
* GRIN1 (125150105): glutamate receptor ionotropic, NMDA 1 isoform X1 [K05208]
* GRIN2A (125154717): glutamate receptor ionotropic, NMDA 2A [K05209]
* GRIN2B (125169451): glutamate receptor ionotropic, NMDA 2B [K05210]
* GRIN2C (125151585): glutamate receptor ionotropic, NMDA 2C [K05211]
* GRIN2D (125153701): glutamate receptor ionotropic, NMDA 2D [K05212]
* GRIN3A (125150159): glutamate receptor ionotropic, NMDA 3A isoform X1 [K05213]
* GRIN3B (125159696): glutamate receptor ionotropic, NMDA 3B isoform X1 [K05214]
* P2RX2 (125149117): P2X purinoceptor 2 [K05216]
* P2RX3 (125176857): P2X purinoceptor 3 [K05217]
* P2RX4 (125148895): P2X purinoceptor 4 [K05218]
* P2RX5 (125151643): P2X purinoceptor 5 [K05219]
* 125148635: P2X purinoceptor 6-like [K05221]
* POMC (125162078): pro-opiomelanocortin [K05228]
* AGRP (125153039): agouti related protein [K05231]
* TAC1 (125160486): tachykinin 1 [K05239]
* TAC3 (125170389): tachykinin 3 [K05240]
* TAC4 (125158551): tachykinin 4 [K05241]
* SLC1A1 (125150933): excitatory amino acid transporter 3 [K05612]
* SLC1A2 (125176786): excitatory amino acid transporter 2 [K05613]
* SLC1A3 (125166262): excitatory amino acid transporter 1 isoform X1 [K05614]
* SLC1A6 (125148072): excitatory amino acid transporter 4 isoform X1 [K05617]
* SLC1A7 (125171755): excitatory amino acid transporter 5 [K05618]
* DRD5 (125163321): D(1B) dopamine receptor [K05840]
* PLCB4 (125162218): 1-phosphatidylinositol 4,5-bisphosphate phosphodiesterase beta-4 isoform X1 [K05858; EC 3.1.4.11]
* PLCB1 (125162435): 1-phosphatidylinositol 4,5-bisphosphate phosphodiesterase beta-1 isoform X1 [K05858; EC 3.1.4.11]
* PLCB2 (125167322): 1-phosphatidylinositol 4,5-bisphosphate phosphodiesterase beta-2 isoform X1 [K05858; EC 3.1.4.11]
* PLCB3 (125177240): 1-phosphatidylinositol 4,5-bisphosphate phosphodiesterase beta-3 isoform X1 [K05858; EC 3.1.4.11]
* GNB3 (125169798): guanine nucleotide-binding protein G(I)/G(S)/G(T) subunit beta-3 isoform X1 [K07825]
* GNG2 (125167801): guanine nucleotide-binding protein G(I)/G(S)/G(O) subunit gamma-2 [K07826]
* ADCY1 (125160918): adenylate cyclase type 1 [K08041; EC 4.6.1.1]
* ADCY2 (125170902): adenylate cyclase type 2 isoform X1 [K08042; EC 4.6.1.1]
* ADCY3 (125162135): adenylate cyclase type 3 isoform X1 [K08043; EC 4.6.1.1]
* ADCY4 (125167442): adenylate cyclase type 4 isoform X1 [K08044; EC 4.6.1.1]
* ADCY5 (125174584): adenylate cyclase type 5 [K08045; EC 4.6.1.1]
* ADCY6 (125171196): adenylate cyclase type 6 isoform X1 [K08046; EC 4.6.1.1]
* ADCY7 (125153013): adenylate cyclase type 7 isoform X1 [K08047; EC 4.6.1.1]
* ADCY8 (125156381): adenylate cyclase type 8 [K08048; EC 4.6.1.1]
* ADCY9 (125154541): adenylate cyclase type 9 [K08049; EC 4.6.1.1]
* SLC18A2 (125147846): synaptic vesicular amine transporter isoform X1 [K08155]
* SLC18A1 (125164170): chromaffin granule amine transporter isoform X1 [K08155]
* P2RY13 (125174986): P2Y purinoceptor 13 [K08388]
* SLC17A7 (125152368): vesicular glutamate transporter 1 [K12302]
* SLC17A8 (125170749): vesicular glutamate transporter 3 isoform X1 [K12302]
* SLC17A6 (125176830): vesicular glutamate transporter 2 [K12302]
* SLC17A9 (125162722): solute carrier family 17 member 9 isoform X1 [K12303]
* SLC5A7 (125162664): high affinity choline transporter 1 [K14387]
* SLC18A3 (125148384): vesicular acetylcholine transporter [K14636]
* SLC32A1 (125162884): vesicular inhibitory amino acid transporter [K15015]
* PDYN (125163068): proenkephalin-B [K15840]
* PENK (125156043): proenkephalin-A [K18832]
* PRKCB (125154310): protein kinase C beta type isoform X1 [K19662; EC 2.7.11.13]
* PRKCG (125153700): protein kinase C gamma type isoform X1 [K19663; EC 2.7.11.13]
* OGFR (125162542): opioid growth factor receptor [K27951]
* OGFRL1 (125165592): opioid growth factor receptor [K27951]
